Phenylalanine, tyrosine and tryptophan biosynthesis - Amycolatopsis thermalba
KEGG pathway athm00400
Organism: Amycolatopsis thermalba (Prokaryotes > Bacteria > Actinomycetota > Amycolatopsis)
Genes are placed on KEGG's reference pathway by orthology. The organism may not use every step.
Only part of this genome's gene assignments is listed here.
Class: Metabolism > Amino acid metabolism

## Tryptophan biosynthesis, chorismate => tryptophan (module M00023, partly present)
Step 1: Chorismate => Anthranilate. Chorismate + Ammonia <=> Anthranilate + Pyruvate + H2O (R00985, EC 4.1.3.27). Catalysed by anthranilate synthase component I: L1857_28205. Alternatively: Chorismate + L-Glutamine <=> Anthranilate + Pyruvate + L-Glutamate (R00986, EC 4.1.3.27). Catalysed by anthranilate synthase component I: L1857_28205.
Step 2: Anthranilate <=> N-(5-Phospho-D-ribosyl)anthranilate. N-(5-Phospho-D-ribosyl)anthranilate + Diphosphate <=> Anthranilate + 5-Phospho-alpha-D-ribose 1-diphosphate (R01073, EC 2.4.2.18). Catalysed by anthranilate phosphoribosyltransferase: trpD (L1857_28475).
Step 3: N-(5-Phospho-D-ribosyl)anthranilate <=> 1-(2-Carboxyphenylamino)-1-deoxy-D-ribulose 5-phosphate (R03509, EC 5.3.1.24). Catalysed by phosphoribosyl isomerase A: priA (L1857_28235).
Step 4: 1-(2-Carboxyphenylamino)-1-deoxy-D-ribulose 5-phosphate <=> Indoleglycerol phosphate. 1-(2-Carboxyphenylamino)-1-deoxy-D-ribulose 5-phosphate <=> Indoleglycerol phosphate + CO2 + H2O (R03508, EC 4.1.1.48). Catalysed by indole-3-glycerol phosphate synthase: trpC (L1857_28195).
Step 5: Indoleglycerol phosphate <=> L-Tryptophan. L-Serine + Indoleglycerol phosphate <=> L-Tryptophan + D-Glyceraldehyde 3-phosphate + H2O (R02722, EC 4.2.1.20). Catalysed by tryptophan synthase alpha chain: trpA (L1857_28185); tryptophan synthase beta chain: trpB (L1857_28190).

## Shikimate pathway, phosphoenolpyruvate + erythrose-4P => chorismate (module M00022, partly present)
Step 1: Phosphoenolpyruvate + D-Erythrose 4-phosphate => 2-Dehydro-3-deoxy-D-arabino-heptonate 7-phosphate. Reaction R01826.
Step 2: 2-Dehydro-3-deoxy-D-arabino-heptonate 7-phosphate => 3-Dehydroquinate. 2-Dehydro-3-deoxy-D-arabino-heptonate 7-phosphate <=> 3-Dehydroquinate + Orthophosphate (R03083, EC 4.2.3.4). Catalysed by 3-dehydroquinate synthase: aroB (L1857_23660).
Step 3: 3-Dehydroquinate <=> 3-Dehydroshikimate. 3-Dehydroquinate <=> 3-Dehydroshikimate + H2O (R03084, EC 4.2.1.10). Catalysed by 3-dehydroquinate dehydratase II: aroQ (L1857_23655).
Step 4: 3-Dehydroshikimate <=> Shikimate. Reaction R02413.
Step 5: Shikimate => Shikimate 3-phosphate. ATP + Shikimate <=> ADP + Shikimate 3-phosphate (R02412, EC 2.7.1.71). Catalysed by shikimate kinase: L1857_23665.
Step 6: Shikimate 3-phosphate <=> 5-O-(1-Carboxyvinyl)-3-phosphoshikimate. Phosphoenolpyruvate + Shikimate 3-phosphate <=> Orthophosphate + 5-O-(1-Carboxyvinyl)-3-phosphoshikimate (R03460, EC 2.5.1.19). Catalysed by 3-phosphoshikimate 1-carboxyvinyltransferase: aroA (L1857_16285).
Step 7: 5-O-(1-Carboxyvinyl)-3-phosphoshikimate => Chorismate. 5-O-(1-Carboxyvinyl)-3-phosphoshikimate <=> Chorismate + Orthophosphate (R01714, EC 4.2.3.5). Catalysed by chorismate synthase: aroC (L1857_23670).

## Further reactions
Prephenate => Phenylpyruvate. Prephenate <=> Phenylpyruvate + H2O + CO2 (R01373, EC 4.2.1.51). Catalysed by prephenate dehydratase: pheA (L1857_03410).
Phenylpyruvate <=> L-Phenylalanine. L-Phenylalanine + 2-Oxoglutarate <=> Phenylpyruvate + L-Glutamate (R00694, EC 2.6.1.1). Catalysed by aspartate aminotransferase: L1857_20145.
3-(4-Hydroxyphenyl)pyruvate <=> L-Tyrosine. L-Tyrosine + 2-Oxoglutarate <=> 3-(4-Hydroxyphenyl)pyruvate + L-Glutamate (R00734, EC 2.6.1.1). Catalysed by aspartate aminotransferase: L1857_20145.
L-Arogenate => L-Phenylalanine. L-Arogenate <=> L-Phenylalanine + H2O + CO2 (R00691, EC 4.2.1.51). Catalysed by prephenate dehydratase: pheA.
Indoleglycerol phosphate <=> Indole. Indoleglycerol phosphate <=> Indole + D-Glyceraldehyde 3-phosphate (R02340, EC 4.2.1.20). Catalysed by tryptophan synthase alpha chain: trpA; tryptophan synthase beta chain: trpB.
Indole => L-Tryptophan. L-Serine + Indole <=> L-Tryptophan + H2O (R00674, EC 4.2.1.20). Catalysed by tryptophan synthase alpha chain: trpA; tryptophan synthase beta chain: trpB.
